Organism: Punica granatum
Source: MapMan bin assignment (PLAZA 5.0)

Genes assigned to this bin (1):
- PGR044G0409

MapMan bin: Chromatin organisation > post-translational histone modification > PRC1 bifunctional histone ubiquitination and methylation reader complex > core components > LHP1-regulatory component ELP1
Identifier: 12.3.6.1.5
Parent bin: Chromatin organisation > post-translational histone modification > PRC1 bifunctional histone ubiquitination and methylation reader complex > core components
